One subsystem of AGORA2 Gordonibacter pamelaeae ERR2221155, a genome-scale metabolic model of Gordonibacter pamelaeae ERR2221155, version 2.01: 88 reactions and 8 genes.
Reactions are grouped by the subsystem they have in other AGORA2 strains.

reaction | equation | compartment | EC | gene rule | PMID
3-oxoacyl-[acyl-carrier-protein] synthase (n-C10:0) | proton + Malonyl-[acyl-carrier protein] + Octanoyl-ACP (n-C8:0ACP) => 3-Oxodecanoyl-[acyl-carrier protein] + acyl carrier protein + Carbon dioxide | cytoplasm | 2.3.1.41 | ERR2221155.contigs.RAST.CDS.2353 and ERR2221155.contigs.RAST.CDS.3516 | -
3-oxoacyl-[acyl-carrier-protein] reductase (n-C10:0) | 3-Oxodecanoyl-[acyl-carrier protein] + proton + Nicotinamide adenine dinucleotide phosphate - reduced <=> (R)-3-Hydroxydecanoyl-[acyl-carrier protein] + Nicotinamide adenine dinucleotide phosphate | cytoplasm | 1.1.1.100 | ERR2221155.contigs.RAST.CDS.1199 or ERR2221155.contigs.RAST.CDS.2354 or ERR2221155.contigs.RAST.CDS.2178 | -
10-methyl-undecanoyl-ACPmalonyl-[acyl-carrier-protein] C-acyltransferase (decarboxylating) | 10-methyl-undecanoyl-ACP + proton + Malonyl-[acyl-carrier protein] => 12-methyl-3-oxo-tridecanoyl-ACP + acyl carrier protein + Carbon dioxide | cytoplasm | 2.3.1.41 | ERR2221155.contigs.RAST.CDS.3516 and ERR2221155.contigs.RAST.CDS.2353 | -
12-methyl-3-oxo-tridecanoyl-ACPNADP+ oxidoreductase | 12-methyl-3-oxo-tridecanoyl-ACP + proton + Nicotinamide adenine dinucleotide phosphate - reduced <=> 12-methyl-3-hydroxy-tridecanoyl-ACP + Nicotinamide adenine dinucleotide phosphate | cytoplasm | 1.1.1.100 | ERR2221155.contigs.RAST.CDS.1199 or ERR2221155.contigs.RAST.CDS.2354 or ERR2221155.contigs.RAST.CDS.2178 | -
3-oxoacyl-[acyl-carrier-protein] synthase (n-C12:0) | Decanoyl-ACP (n-C10:0ACP) + proton + Malonyl-[acyl-carrier protein] => 3-Oxododecanoyl-[acyl-carrier protein] + acyl carrier protein + Carbon dioxide | cytoplasm | 2.3.1.41 | ERR2221155.contigs.RAST.CDS.3516 and ERR2221155.contigs.RAST.CDS.2353 | -
3-oxoacyl-[acyl-carrier-protein] reductase (n-C12:0) | 3-Oxododecanoyl-[acyl-carrier protein] + proton + Nicotinamide adenine dinucleotide phosphate - reduced <=> (R)-3-Hydroxydodecanoyl-[acyl-carrier protein] + Nicotinamide adenine dinucleotide phosphate | cytoplasm | 1.1.1.100 | ERR2221155.contigs.RAST.CDS.1199 or ERR2221155.contigs.RAST.CDS.2354 or ERR2221155.contigs.RAST.CDS.2178 | -
12-methyl-tridecanoyl-ACPmalonyl-[acyl-carrier-protein] C-acyltransferase (decarboxylating) | 12-methyl-tridecanoyl-ACP + proton + Malonyl-[acyl-carrier protein] => 14-methyl-3-oxo-pentadecanoyl-ACP + acyl carrier protein + Carbon dioxide | cytoplasm | 2.3.1.41 | ERR2221155.contigs.RAST.CDS.3516 and ERR2221155.contigs.RAST.CDS.2353 | -
14-methyl-3-oxo-pentadecanoyl-ACPNADP+ oxidoreductase | 14-methyl-3-oxo-pentadecanoyl-ACP + proton + Nicotinamide adenine dinucleotide phosphate - reduced <=> 14-methyl-3-hydroxy-pentadecanoyl-ACP + Nicotinamide adenine dinucleotide phosphate | cytoplasm | 1.1.1.100 | ERR2221155.contigs.RAST.CDS.1199 or ERR2221155.contigs.RAST.CDS.2354 or ERR2221155.contigs.RAST.CDS.2178 | -
3-oxoacyl-[acyl-carrier-protein] synthase (n-C14:0) | Dodecanoyl-ACP (n-C12:0ACP) + proton + Malonyl-[acyl-carrier protein] => 3-Oxotetradecanoyl-[acyl-carrier protein] + acyl carrier protein + Carbon dioxide | cytoplasm | 2.3.1.41 | ERR2221155.contigs.RAST.CDS.2353 and ERR2221155.contigs.RAST.CDS.3516 | -
3-oxoacyl-[acyl-carrier-protein] reductase (n-C14:0) | 3-Oxotetradecanoyl-[acyl-carrier protein] + proton + Nicotinamide adenine dinucleotide phosphate - reduced <=> (R)-3-Hydroxytetradecanoyl-[acyl-carrier protein] + Nicotinamide adenine dinucleotide phosphate | cytoplasm | 1.1.1.100 | ERR2221155.contigs.RAST.CDS.2178 or ERR2221155.contigs.RAST.CDS.1199 or ERR2221155.contigs.RAST.CDS.2354 | -
3-oxoacyl-[acyl-carrier-protein] synthase (n-C16:0) | proton + Malonyl-[acyl-carrier protein] + Myristoyl-ACP (n-C14:0ACP) => 3-Oxohexadecanoyl-[acyl-carrier protein] + acyl carrier protein + Carbon dioxide | cytoplasm | 2.3.1.41 | ERR2221155.contigs.RAST.CDS.3516 and ERR2221155.contigs.RAST.CDS.2353 | -
3-oxoacyl-[acyl-carrier-protein] reductase (n-C16:0) | 3-Oxohexadecanoyl-[acyl-carrier protein] + proton + Nicotinamide adenine dinucleotide phosphate - reduced <=> R-3-hydroxypalmitoyl-[acyl-carrier protein] + Nicotinamide adenine dinucleotide phosphate | cytoplasm | 1.1.1.100 | ERR2221155.contigs.RAST.CDS.2178 or ERR2221155.contigs.RAST.CDS.1199 or ERR2221155.contigs.RAST.CDS.2354 | -
3-oxoacyl-[acyl-carrier-protein] synthase (n-C18:0) | proton + Malonyl-[acyl-carrier protein] + Palmitoyl-ACP (n-C16:0ACP) => 3-Oxooctadecanoyl-[acyl-carrier protein] + acyl carrier protein + Carbon dioxide | cytoplasm | 2.3.1.41 | ERR2221155.contigs.RAST.CDS.2353 and ERR2221155.contigs.RAST.CDS.3516 | -
3-oxoacyl-[acyl-carrier-protein] reductase (n-C18:0) | 3-Oxooctadecanoyl-[acyl-carrier protein] + proton + Nicotinamide adenine dinucleotide phosphate - reduced <=> (R)-3-Hydroxyoctadecanoyl-[acyl-carrier protein] + Nicotinamide adenine dinucleotide phosphate | cytoplasm | 1.1.1.100 | ERR2221155.contigs.RAST.CDS.2354 or ERR2221155.contigs.RAST.CDS.1199 or ERR2221155.contigs.RAST.CDS.2178 | -
2-methylpropionyl-ACPmalonyl-[acyl-carrier-protein] C-acyltransferase (decarboxylating) | 2-methylpropionyl-ACP,isobutyryl-ACP + proton + Malonyl-[acyl-carrier protein] => 4-methyl-3-oxo-pentanoyl-ACP + acyl carrier protein + Carbon dioxide | cytoplasm | 2.3.1.41 | ERR2221155.contigs.RAST.CDS.3516 and ERR2221155.contigs.RAST.CDS.2353 | -
4-methyl-3-oxo-pentanoyl-ACPNADP+ oxidoreductase | 4-methyl-3-oxo-pentanoyl-ACP + proton + Nicotinamide adenine dinucleotide phosphate - reduced <=> 4-methyl-3-hydroxy-pentanoyl-ACP + Nicotinamide adenine dinucleotide phosphate | cytoplasm | 1.1.1.100 | ERR2221155.contigs.RAST.CDS.2354 or ERR2221155.contigs.RAST.CDS.1199 or ERR2221155.contigs.RAST.CDS.2178 | -
3-methylbutanoyl-ACPmalonyl-[acyl-carrier-protein] C-acyltransferase (decarboxylating) | 3-methylbutanoyl-ACP,isovaleryl-ACP + proton + Malonyl-[acyl-carrier protein] => 5-methyl-3-oxo-hexanoyl-ACP + acyl carrier protein + Carbon dioxide | cytoplasm | 2.3.1.41 | ERR2221155.contigs.RAST.CDS.2353 and ERR2221155.contigs.RAST.CDS.3516 | -
5-methyl-3-oxo-hexanoyl-ACPNADP+ oxidoreductase | 5-methyl-3-oxo-hexanoyl-ACP + proton + Nicotinamide adenine dinucleotide phosphate - reduced <=> 5-methyl-3-hydroxy-hexanoyl-ACP + Nicotinamide adenine dinucleotide phosphate | cytoplasm | 1.1.1.100 | ERR2221155.contigs.RAST.CDS.1199 or ERR2221155.contigs.RAST.CDS.2354 or ERR2221155.contigs.RAST.CDS.2178 | -
5-methyl-3-hydroxy-hexanoyl-ACP hydro-lyase | 5-methyl-3-hydroxy-hexanoyl-ACP => 5-methyl-trans-hex-2-enoyl-ACP + Water | cytoplasm | 4.2.1.59 | - | -
5-methyl-trans-hex-2-enoyl-ACPNAD+ oxidoreductase (A-specific) | 5-methyl-trans-hex-2-enoyl-ACP + proton + Nicotinamide adenine dinucleotide - reduced => 5-methyl-hexanoyl-ACP + Nicotinamide adenine dinucleotide | cytoplasm | 1.3.1.9 | - | -
5-methyl-hexanoyl-ACPmalonyl-[acyl-carrier-protein] C-acyltransferase (decarboxylating) | 5-methyl-hexanoyl-ACP + proton + Malonyl-[acyl-carrier protein] => 7-methyl-3-oxo-octanoyl-ACP + acyl carrier protein + Carbon dioxide | cytoplasm | 2.3.1.41 | ERR2221155.contigs.RAST.CDS.2353 and ERR2221155.contigs.RAST.CDS.3516 | -
7-methyl-3-oxo-octanoyl-ACPNADP+ oxidoreductase | 7-methyl-3-oxo-octanoyl-ACP + proton + Nicotinamide adenine dinucleotide phosphate - reduced <=> 7-methyl-3-hydroxy-octanoyl-ACP + Nicotinamide adenine dinucleotide phosphate | cytoplasm | 1.1.1.100 | ERR2221155.contigs.RAST.CDS.2178 or ERR2221155.contigs.RAST.CDS.2354 or ERR2221155.contigs.RAST.CDS.1199 | -
7-methyl-3-hydroxy-octanoyl-ACP hydro-lyase | 7-methyl-3-hydroxy-octanoyl-ACP => 7-methyl-trans-oct-2-enoyl-ACP + Water | cytoplasm | 4.2.1.59 | - | -
7-methyl-trans-oct-2-enoyl-ACPNAD+ oxidoreductase (A-specific) | 7-methyl-trans-oct-2-enoyl-ACP + proton + Nicotinamide adenine dinucleotide - reduced => 7-methyl-octanoyl-ACP + Nicotinamide adenine dinucleotide | cytoplasm | 1.3.1.9 | - | -
7-methyl-octanoyl-ACPmalonyl-[acyl-carrier-protein] C-acyltransferase (decarboxylating) | 7-methyl-octanoyl-ACP + proton + Malonyl-[acyl-carrier protein] => 9-methyl-3-oxo-decanoyl-ACP + acyl carrier protein + Carbon dioxide | cytoplasm | 2.3.1.41 | ERR2221155.contigs.RAST.CDS.2353 and ERR2221155.contigs.RAST.CDS.3516 | -
9-methyl-3-oxo-decanoyl-ACPNADP+ oxidoreductase | 9-methyl-3-oxo-decanoyl-ACP + proton + Nicotinamide adenine dinucleotide phosphate - reduced <=> 9-methyl-3-hydroxy-decanoyl-ACP + Nicotinamide adenine dinucleotide phosphate | cytoplasm | 1.1.1.100 | ERR2221155.contigs.RAST.CDS.2354 or ERR2221155.contigs.RAST.CDS.1199 or ERR2221155.contigs.RAST.CDS.2178 | -
9-methyl-3-hydroxy-decanoyl-ACP hydro-lyase | 9-methyl-3-hydroxy-decanoyl-ACP => 9-methyl-trans-dec-2-enoyl-ACP + Water | cytoplasm | 4.2.1.59 | - | -
9-methyl-trans-dec-2-enoyl-ACPNAD+ oxidoreductase (A-specific) | 9-methyl-trans-dec-2-enoyl-ACP + proton + Nicotinamide adenine dinucleotide - reduced => 9-methyl-decanoyl-ACP + Nicotinamide adenine dinucleotide | cytoplasm | 1.3.1.9 | - | -
9-methyl-decanoyl-ACPmalonyl-[acyl-carrier-protein] C-acyltransferase (decarboxylating) | 9-methyl-decanoyl-ACP + proton + Malonyl-[acyl-carrier protein] => 11-methyl-3-oxo-dodecanoyl-ACP + acyl carrier protein + Carbon dioxide | cytoplasm | 2.3.1.41 | ERR2221155.contigs.RAST.CDS.2353 and ERR2221155.contigs.RAST.CDS.3516 | -
11-methyl-3-oxo-dodecanoyl-ACPNADP+ oxidoreductase | 11-methyl-3-oxo-dodecanoyl-ACP + proton + Nicotinamide adenine dinucleotide phosphate - reduced <=> 11-methyl-3-hydroxy-dodecanoyl-ACP + Nicotinamide adenine dinucleotide phosphate | cytoplasm | 1.1.1.100 | ERR2221155.contigs.RAST.CDS.2178 or ERR2221155.contigs.RAST.CDS.2354 or ERR2221155.contigs.RAST.CDS.1199 | -
11-methyl-3-hydroxy-dodecanoyl-ACP hydro-lyase | 11-methyl-3-hydroxy-dodecanoyl-ACP => 11-methyl-trans-dodec-2-enoyl-ACP + Water | cytoplasm | 4.2.1.59 | - | -
11-methyl-trans-dodec-2-enoyl-ACPNAD+ oxidoreductase (A-specific) | 11-methyl-trans-dodec-2-enoyl-ACP + proton + Nicotinamide adenine dinucleotide - reduced => 11-methyl-dodecanoyl-ACP + Nicotinamide adenine dinucleotide | cytoplasm | 1.3.1.9 | - | -
11-methyl-dodecanoyl-ACPmalonyl-[acyl-carrier-protein] C-acyltransferase (decarboxylating) | 11-methyl-dodecanoyl-ACP + proton + Malonyl-[acyl-carrier protein] => 13-methyl-3-oxo-tetra-decanoyl-ACP + acyl carrier protein + Carbon dioxide | cytoplasm | 2.3.1.41 | ERR2221155.contigs.RAST.CDS.2353 and ERR2221155.contigs.RAST.CDS.3516 | -
13-methyl-3-oxo-tetra-decanoyl-ACPNADP+ oxidoreductase | 13-methyl-3-oxo-tetra-decanoyl-ACP + proton + Nicotinamide adenine dinucleotide phosphate - reduced <=> 13-methyl-3-hydroxy-tetra-decanoyl-ACP + Nicotinamide adenine dinucleotide phosphate | cytoplasm | 1.1.1.100 | ERR2221155.contigs.RAST.CDS.2354 or ERR2221155.contigs.RAST.CDS.1199 or ERR2221155.contigs.RAST.CDS.2178 | -
13-methyl-3-hydroxy-tetra-decanoyl-ACP hydro-lyase | 13-methyl-3-hydroxy-tetra-decanoyl-ACP => 13-methyl-trans-tetra-dec-2-enoyl-ACP + Water | cytoplasm | 4.2.1.59 | - | -
13-methyl-trans-tetra-dec-2-enoyl-ACPNAD+ oxidoreductase (A-specific) | 13-methyl-trans-tetra-dec-2-enoyl-ACP + proton + Nicotinamide adenine dinucleotide - reduced => 13-methyl-tetra-decanoyl-ACP + Nicotinamide adenine dinucleotide | cytoplasm | 1.3.1.9 | - | -
13-methyl-tetra-decanoyl-ACPmalonyl-[acyl-carrier-protein] C-acyltransferase (decarboxylating) | 13-methyl-tetra-decanoyl-ACP + proton + Malonyl-[acyl-carrier protein] => 15-methyl-3-oxo-hexa-decanoyl-ACP + acyl carrier protein + Carbon dioxide | cytoplasm | 2.3.1.41 | ERR2221155.contigs.RAST.CDS.2353 and ERR2221155.contigs.RAST.CDS.3516 | -
15-methyl-3-oxo-hexa-decanoyl-ACPNADP+ oxidoreductase | 15-methyl-3-oxo-hexa-decanoyl-ACP + proton + Nicotinamide adenine dinucleotide phosphate - reduced <=> 15-methyl-3-hydroxy-hexa-decanoyl-ACP + Nicotinamide adenine dinucleotide phosphate | cytoplasm | 1.1.1.100 | ERR2221155.contigs.RAST.CDS.2178 or ERR2221155.contigs.RAST.CDS.1199 or ERR2221155.contigs.RAST.CDS.2354 | -
15-methyl-3-hydroxy-hexa-decanoyl-ACP hydro-lyase | 15-methyl-3-hydroxy-hexa-decanoyl-ACP => 15-methyl-trans-hexa-dec-2-enoyl-ACP + Water | cytoplasm | 4.2.1.59 | - | -
15-methyl-trans-hexa-dec-2-enoyl-ACPNAD+ oxidoreductase (A-specific) | 15-methyl-trans-hexa-dec-2-enoyl-ACP + proton + Nicotinamide adenine dinucleotide - reduced => 15-methyl-hexa-decanoyl-ACP + Nicotinamide adenine dinucleotide | cytoplasm | 1.3.1.9 | - | -
4-methyl-3-oxo-hexanoyl-ACPmalonyl-[acyl-carrier-protein] C-acyltransferase (decarboxylating) | 2-methylbutanoyl-ACP,2-methylbutyryl-ACP + proton + Malonyl-[acyl-carrier protein] => 4-methyl-3-oxo-hexanoyl-ACP + acyl carrier protein + Carbon dioxide | cytoplasm | 2.3.1.41 | ERR2221155.contigs.RAST.CDS.3516 and ERR2221155.contigs.RAST.CDS.2353 | -
4-methyl-3-oxo-hexanoyl-ACPNADP+ oxidoreductase | 4-methyl-3-oxo-hexanoyl-ACP + proton + Nicotinamide adenine dinucleotide phosphate - reduced <=> 4-methyl-3-hydroxy-hexanoyl-ACP + Nicotinamide adenine dinucleotide phosphate | cytoplasm | 1.1.1.100 | ERR2221155.contigs.RAST.CDS.1199 or ERR2221155.contigs.RAST.CDS.2354 or ERR2221155.contigs.RAST.CDS.2178 | -
4-methyl-3-hydroxy-hexanoyl-ACP hydro-lyase | 4-methyl-3-hydroxy-hexanoyl-ACP => 4-methyl-trans-hex-2-enoyl-ACP + Water | cytoplasm | 4.2.1.59 | - | -
4-methyl-trans-hex-2-enoyl-ACPNAD+ oxidoreductase (A-specific) | 4-methyl-trans-hex-2-enoyl-ACP + proton + Nicotinamide adenine dinucleotide - reduced => 4-methyl-hexanoyl-ACP + Nicotinamide adenine dinucleotide | cytoplasm | 1.3.1.9 | - | -
4-methyl-hexanoyl-ACPmalonyl-[acyl-carrier-protein] C-acyltransferase (decarboxylating) | 4-methyl-hexanoyl-ACP + proton + Malonyl-[acyl-carrier protein] => 6-methyl-3-oxo-octanoyl-ACP + acyl carrier protein + Carbon dioxide | cytoplasm | 2.3.1.41 | ERR2221155.contigs.RAST.CDS.2353 and ERR2221155.contigs.RAST.CDS.3516 | -
6-methyl-3-oxo-octanoyl-ACPNADP+ oxidoreductase | 6-methyl-3-oxo-octanoyl-ACP + proton + Nicotinamide adenine dinucleotide phosphate - reduced <=> 6-methyl-3-hydroxy-octanoyl-ACP + Nicotinamide adenine dinucleotide phosphate | cytoplasm | 1.1.1.100 | ERR2221155.contigs.RAST.CDS.2178 or ERR2221155.contigs.RAST.CDS.1199 or ERR2221155.contigs.RAST.CDS.2354 | -
6-methyl-3-hydroxy-octanoyl-ACP hydro-lyase | 6-methyl-3-hydroxy-octanoyl-ACP => 6-methyl-trans-oct-2-enoyl-ACP + Water | cytoplasm | 4.2.1.59 | - | -
6-methyl-trans-oct-2-enoyl-ACPNAD+ oxidoreductase (A-specific) | 6-methyl-trans-oct-2-enoyl-ACP + proton + Nicotinamide adenine dinucleotide - reduced => 6-methyl-octanoyl-ACP + Nicotinamide adenine dinucleotide | cytoplasm | 1.3.1.9 | - | -
6-methyl-octanoyl-ACPmalonyl-[acyl-carrier-protein] C-acyltransferase (decarboxylating) | 6-methyl-octanoyl-ACP + proton + Malonyl-[acyl-carrier protein] => 8-methyl-3-oxo-decanoyl-ACP + acyl carrier protein + Carbon dioxide | cytoplasm | 2.3.1.41 | ERR2221155.contigs.RAST.CDS.2353 and ERR2221155.contigs.RAST.CDS.3516 | -
8-methyl-3-oxo-decanoyl-ACPNADP+ oxidoreductase | 8-methyl-3-oxo-decanoyl-ACP + proton + Nicotinamide adenine dinucleotide phosphate - reduced <=> 8-methyl-3-hydroxy-decanoyl-ACP + Nicotinamide adenine dinucleotide phosphate | cytoplasm | 1.1.1.100 | ERR2221155.contigs.RAST.CDS.2178 or ERR2221155.contigs.RAST.CDS.1199 or ERR2221155.contigs.RAST.CDS.2354 | -
8-methyl-3-hydroxy-decanoyl-ACP hydro-lyase | 8-methyl-3-hydroxy-decanoyl-ACP => 8-methyl-trans-dec-2-enoyl-ACP + Water | cytoplasm | 4.2.1.59 | - | -
8-methyl-trans-dec-2-enoyl-ACPNAD+ oxidoreductase (A-specific) | 8-methyl-trans-dec-2-enoyl-ACP + proton + Nicotinamide adenine dinucleotide - reduced => 8-methyl-decanoyl-ACP + Nicotinamide adenine dinucleotide | cytoplasm | 1.3.1.9 | - | -
8-methyl-decanoyl-ACPmalonyl-[acyl-carrier-protein] C-acyltransferase (decarboxylating) | 8-methyl-decanoyl-ACP + proton + Malonyl-[acyl-carrier protein] => 10-methyl-3-oxo-dodecanoyl-ACP + acyl carrier protein + Carbon dioxide | cytoplasm | 2.3.1.41 | ERR2221155.contigs.RAST.CDS.2353 and ERR2221155.contigs.RAST.CDS.3516 | -
10-methyl-3-oxo-dodecanoyl-ACPNADP+ oxidoreductase | 10-methyl-3-oxo-dodecanoyl-ACP + proton + Nicotinamide adenine dinucleotide phosphate - reduced <=> 10-methyl-3-hydroxy-dodecanoyl-ACP + Nicotinamide adenine dinucleotide phosphate | cytoplasm | 1.1.1.100 | ERR2221155.contigs.RAST.CDS.1199 or ERR2221155.contigs.RAST.CDS.2354 or ERR2221155.contigs.RAST.CDS.2178 | -
10-methyl-3-hydroxy-dodecanoyl-ACP hydro-lyase | 10-methyl-3-hydroxy-dodecanoyl-ACP => 10-methyl-trans-dodec-2-enoyl-ACP + Water | cytoplasm | 4.2.1.59 | - | -
10-methyl-trans-dodec-2-enoyl-ACPNAD+ oxidoreductase (A-specific) | 10-methyl-trans-dodec-2-enoyl-ACP + proton + Nicotinamide adenine dinucleotide - reduced => 10-methyl-dodecanoyl-ACP + Nicotinamide adenine dinucleotide | cytoplasm | 1.3.1.9 | - | -
10-methyl-dodecanoyl-ACPmalonyl-[acyl-carrier-protein] C-acyltransferase (decarboxylating) | 10-methyl-dodecanoyl-ACP + proton + Malonyl-[acyl-carrier protein] => 12-methyl-3-oxo-tetra-decanoyl-ACP + acyl carrier protein + Carbon dioxide | cytoplasm | 2.3.1.41 | ERR2221155.contigs.RAST.CDS.3516 and ERR2221155.contigs.RAST.CDS.2353 | -
12-methyl-3-oxo-tetra-decanoyl-ACPNADP+ oxidoreductase | 12-methyl-3-oxo-tetra-decanoyl-ACP + proton + Nicotinamide adenine dinucleotide phosphate - reduced <=> 12-methyl-3-hydroxy-tetra-decanoyl-ACP + Nicotinamide adenine dinucleotide phosphate | cytoplasm | 1.1.1.100 | ERR2221155.contigs.RAST.CDS.2178 or ERR2221155.contigs.RAST.CDS.2354 or ERR2221155.contigs.RAST.CDS.1199 | -
12-methyl-3-hydroxy-tetra-decanoyl-ACP hydro-lyase | 12-methyl-3-hydroxy-tetra-decanoyl-ACP => 12-methyl-trans-tetra-dec-2-enoyl-ACP + Water | cytoplasm | 4.2.1.59 | - | -
12-methyl-trans-tetra-dec-2-enoyl-ACPNAD+ oxidoreductase (A-specific) | 12-methyl-trans-tetra-dec-2-enoyl-ACP + proton + Nicotinamide adenine dinucleotide - reduced => 12-methyl-tetra-decanoyl-ACP + Nicotinamide adenine dinucleotide | cytoplasm | 1.3.1.9 | - | -
12-methyl-tetra-decanoyl-ACPmalonyl-[acyl-carrier-protein] C-acyltransferase (decarboxylating) | 12-methyl-tetra-decanoyl-ACP + proton + Malonyl-[acyl-carrier protein] => 14-methyl-3-oxo-hexa-decanoyl-ACP + acyl carrier protein + Carbon dioxide | cytoplasm | 2.3.1.41 | ERR2221155.contigs.RAST.CDS.3516 and ERR2221155.contigs.RAST.CDS.2353 | -
14-methyl-3-oxo-hexa-decanoyl-ACPNADP+ oxidoreductase | 14-methyl-3-oxo-hexa-decanoyl-ACP + proton + Nicotinamide adenine dinucleotide phosphate - reduced <=> 14-methyl-3-hydroxy-hexa-decanoyl-ACP + Nicotinamide adenine dinucleotide phosphate | cytoplasm | 1.1.1.100 | ERR2221155.contigs.RAST.CDS.2178 or ERR2221155.contigs.RAST.CDS.1199 or ERR2221155.contigs.RAST.CDS.2354 | -
14-methyl-3-hydroxy-hexa-decanoyl-ACP hydro-lyase | 14-methyl-3-hydroxy-hexa-decanoyl-ACP => 14-methyl-trans-hexa-dec-2-enoyl-ACP + Water | cytoplasm | 4.2.1.59 | - | -
14-methyl-trans-hexa-dec-2-enoyl-ACPNAD+ oxidoreductase (A-specific) | 14-methyl-trans-hexa-dec-2-enoyl-ACP + proton + Nicotinamide adenine dinucleotide - reduced => 14-methyl-hexa-decanoyl-ACP + Nicotinamide adenine dinucleotide | cytoplasm | 1.3.1.9 | - | -
4-methyl-pentanoyl-ACPmalonyl-[acyl-carrier-protein] C-acyltransferase (decarboxylating) | 4-methyl-pentanoyl-ACP + proton + Malonyl-[acyl-carrier protein] => 6-methyl-3-oxo-heptanoyl-ACP + acyl carrier protein + Carbon dioxide | cytoplasm | 2.3.1.41 | ERR2221155.contigs.RAST.CDS.3516 and ERR2221155.contigs.RAST.CDS.2353 | -
6-methyl-3-oxo-heptanoyl-ACPNADP+ oxidoreductase | 6-methyl-3-oxo-heptanoyl-ACP + proton + Nicotinamide adenine dinucleotide phosphate - reduced <=> 6-methyl-3-hydroxy-heptanoyl-ACP + Nicotinamide adenine dinucleotide phosphate | cytoplasm | 1.1.1.100 | ERR2221155.contigs.RAST.CDS.2178 or ERR2221155.contigs.RAST.CDS.2354 or ERR2221155.contigs.RAST.CDS.1199 | -
3-oxoacyl-[acyl-carrier-protein] synthase (n-C6:0) | Butyryl-ACP (n-C4:0ACP) + proton + Malonyl-[acyl-carrier protein] => 3-Oxohexanoyl-[acyl-carrier protein] + acyl carrier protein + Carbon dioxide | cytoplasm | 2.3.1.41 | ERR2221155.contigs.RAST.CDS.3516 and ERR2221155.contigs.RAST.CDS.2353 | -
3-oxoacyl-[acyl-carrier-protein] reductase (n-C6:0) | 3-Oxohexanoyl-[acyl-carrier protein] + proton + Nicotinamide adenine dinucleotide phosphate - reduced <=> (R)-3-Hydroxyhexanoyl-[acyl-carrier protein] + Nicotinamide adenine dinucleotide phosphate | cytoplasm | 1.1.1.100 | ERR2221155.contigs.RAST.CDS.2178 or ERR2221155.contigs.RAST.CDS.2354 or ERR2221155.contigs.RAST.CDS.1199 | -
6-methyl-heptanoyl-ACPmalonyl-[acyl-carrier-protein] C-acyltransferase (decarboxylating) | 6-methyl-heptanoyl-ACP + proton + Malonyl-[acyl-carrier protein] => 8-methyl-3-oxo-nonanoyl-ACP + acyl carrier protein + Carbon dioxide | cytoplasm | 2.3.1.41 | ERR2221155.contigs.RAST.CDS.2353 and ERR2221155.contigs.RAST.CDS.3516 | -
8-methyl-3-oxo-nonanoyl-ACPNADP+ oxidoreductase | 8-methyl-3-oxo-nonanoyl-ACP + proton + Nicotinamide adenine dinucleotide phosphate - reduced <=> 8-methyl-3-hydroxy-nonanoyl-ACP + Nicotinamide adenine dinucleotide phosphate | cytoplasm | 1.1.1.100 | ERR2221155.contigs.RAST.CDS.2354 or ERR2221155.contigs.RAST.CDS.1199 or ERR2221155.contigs.RAST.CDS.2178 | -
3-oxoacyl-[acyl-carrier-protein] synthase (n-C8:0) | proton + Hexanoyl-ACP (n-C6:0ACP) + Malonyl-[acyl-carrier protein] => 3-Oxooctanoyl-[acyl-carrier protein] + acyl carrier protein + Carbon dioxide | cytoplasm | 2.3.1.41 | ERR2221155.contigs.RAST.CDS.3516 and ERR2221155.contigs.RAST.CDS.2353 | -
3-oxoacyl-[acyl-carrier-protein] reductase (n-C8:0) | 3-Oxooctanoyl-[acyl-carrier protein] + proton + Nicotinamide adenine dinucleotide phosphate - reduced <=> (R)-3-Hydroxyoctanoyl-[acyl-carrier protein] + Nicotinamide adenine dinucleotide phosphate | cytoplasm | 1.1.1.100 | ERR2221155.contigs.RAST.CDS.1199 or ERR2221155.contigs.RAST.CDS.2354 or ERR2221155.contigs.RAST.CDS.2178 | -
8-methyl-nonanoyl-ACPmalonyl-[acyl-carrier-protein] C-acyltransferase (decarboxylating) | 8-methyl-nonanoyl-ACP + proton + Malonyl-[acyl-carrier protein] => 10-methyl-3-oxo-undecanoyl-ACP + acyl carrier protein + Carbon dioxide | cytoplasm | 2.3.1.41 | ERR2221155.contigs.RAST.CDS.3516 and ERR2221155.contigs.RAST.CDS.2353 | -
10-methyl-3-oxo-undecanoyl-ACPNADP+ oxidoreductase | 10-methyl-3-oxo-undecanoyl-ACP + proton + Nicotinamide adenine dinucleotide phosphate - reduced <=> 10-methyl-3-hydroxy-undecanoyl-ACP + Nicotinamide adenine dinucleotide phosphate | cytoplasm | 1.1.1.100 | ERR2221155.contigs.RAST.CDS.2178 or ERR2221155.contigs.RAST.CDS.1199 or ERR2221155.contigs.RAST.CDS.2354 | -
3-hydroxyacyl-CoA dehydratase (3-hydroxyisobutyryl-CoA) | 2-Methylprop-2-enoyl-CoA + Water => (S)-3-Hydroxyisobutyryl-CoA | cytoplasm | 4.2.1.17 | - | -
Fatty-Acid- Coenzyme A Ligase (Tetradecanoate) | ATP + Coenzyme A + tetradecanoate (n-C14:0) => AMP + Diphosphate + Tetradecanoyl-CoA (n-C14:0CoA) | cytoplasm | 6.2.1.3 | ERR2221155.contigs.RAST.CDS.2051 or ERR2221155.contigs.RAST.CDS.3234 or ERR2221155.contigs.RAST.CDS.2462 | -
C160 Fatty Acid Activation | ATP + Coenzyme A + Hexadecanoate (n-C16:0) => AMP + Palmitoyl-CoA (n-C16:0CoA) + Diphosphate | cytoplasm | 6.2.1.3 | ERR2221155.contigs.RAST.CDS.2462 or ERR2221155.contigs.RAST.CDS.3234 or ERR2221155.contigs.RAST.CDS.2051 | -
Fatty-Acid- Coenzyme A Ligase (Hexadecenoate) | ATP + Coenzyme A + Hexadecenoate (n-C16:1) <=> AMP + Hexadecenoyl-CoA (n-C16:1CoA) + Diphosphate | cytoplasm | - | ERR2221155.contigs.RAST.CDS.2051 or ERR2221155.contigs.RAST.CDS.2462 or ERR2221155.contigs.RAST.CDS.3234 | -
C180 Fatty Acid Activation | ATP + Coenzyme A + octadecanoate (n-C18:0) => AMP + Diphosphate + Stearoyl-CoA (n-C18:0CoA) | cytoplasm | 6.2.1.3 | ERR2221155.contigs.RAST.CDS.2051 or ERR2221155.contigs.RAST.CDS.2462 or ERR2221155.contigs.RAST.CDS.3234 | -
C181 Fatty Acid Activation | ATP + Coenzyme A + octadecenoate (n-C18:1) => AMP + Octadecenoyl-CoA (n-C18:1CoA) + Diphosphate | cytoplasm | 6.2.1.3 | ERR2221155.contigs.RAST.CDS.3234 or ERR2221155.contigs.RAST.CDS.2462 or ERR2221155.contigs.RAST.CDS.2051 | -
fatty-acid--CoA ligase (ANTEISO15) | ATP + Coenzyme A + Fatty acid (Anteiso-C15:0) <=> fa4coa,Anteiso-C15:0 CoA Anteisopentadecanoyl-CoA + AMP + Diphosphate | cytoplasm | 6.2.1.3 | ERR2221155.contigs.RAST.CDS.2051 or ERR2221155.contigs.RAST.CDS.3234 or ERR2221155.contigs.RAST.CDS.2462 | -
fatty-acid--CoA ligase (ANTEISO17) | ATP + Coenzyme A + Fatty acid (Anteiso-C17:0) <=> fa12coa,Anteiso-C17:0 CoA Anteisoheptadecanoyl-CoA + AMP + Diphosphate | cytoplasm | 6.2.1.3 | ERR2221155.contigs.RAST.CDS.2051 or ERR2221155.contigs.RAST.CDS.2462 or ERR2221155.contigs.RAST.CDS.3234 | -
fatty-acid--CoA ligase (ISO14) | ATP + Coenzyme A + Fatty acid (Iso-C14:0) <=> AMP + fa1coa,Iso-C14:0 CoA Isotetradecanoyl-CoA + Diphosphate | cytoplasm | 6.2.1.3 | ERR2221155.contigs.RAST.CDS.2051 or ERR2221155.contigs.RAST.CDS.2462 or ERR2221155.contigs.RAST.CDS.3234 | -
fatty-acid--CoA ligase (ISO15) | ATP + Coenzyme A + Fatty acid (Iso-C15:0) <=> AMP + fa3coa,Iso-C15:0 CoA Isopentadecanoyl-CoA + Diphosphate | cytoplasm | 6.2.1.3 | ERR2221155.contigs.RAST.CDS.2462 or ERR2221155.contigs.RAST.CDS.3234 or ERR2221155.contigs.RAST.CDS.2051 | -
fatty-acid--CoA ligase (ISO16) | ATP + Coenzyme A + Fatty acid (iso-C16:0) <=> AMP + fa6coa,Iso-C16:0 CoA Isohexadecanoyl-CoA + Diphosphate | cytoplasm | 6.2.1.3 | ERR2221155.contigs.RAST.CDS.2462 or ERR2221155.contigs.RAST.CDS.3234 or ERR2221155.contigs.RAST.CDS.2051 | -
fatty-acid--CoA ligase (ISO17) | ATP + Coenzyme A + Fatty acid (Iso-C17:0) <=> AMP + fa11coa, Iso-C17:0 CoA Isoheptadecanoyl-CoA + Diphosphate | cytoplasm | 6.2.1.3 | ERR2221155.contigs.RAST.CDS.3234 or ERR2221155.contigs.RAST.CDS.2462 or ERR2221155.contigs.RAST.CDS.2051 | -
beta-ketoacyl-ACP synthase | Acetyl-ACP + proton + Malonyl-[acyl-carrier protein] => acyl carrier protein + Acetoacetyl-ACP + Carbon dioxide | cytoplasm | 2.3.1.41 | ERR2221155.contigs.RAST.CDS.3516 and ERR2221155.contigs.RAST.CDS.2353 | -
3-oxoacyl-[acyl-carrier-protein] reductase (n-C4:0) | Acetoacetyl-ACP + proton + Nicotinamide adenine dinucleotide phosphate - reduced <=> (3R)-3-Hydroxyacyl-[acyl-carrier protein] + Nicotinamide adenine dinucleotide phosphate | cytoplasm | 1.1.1.100 | ERR2221155.contigs.RAST.CDS.2178 or ERR2221155.contigs.RAST.CDS.1199 or ERR2221155.contigs.RAST.CDS.2354 | -

Genes: ERR2221155.contigs.RAST.CDS.1199, ERR2221155.contigs.RAST.CDS.2354, ERR2221155.contigs.RAST.CDS.2178, ERR2221155.contigs.RAST.CDS.2353, ERR2221155.contigs.RAST.CDS.3516, ERR2221155.contigs.RAST.CDS.2051, ERR2221155.contigs.RAST.CDS.3234, ERR2221155.contigs.RAST.CDS.2462

Subsystem: Fatty acid synthesis